DNA replication in Bifidobacterium leontopitheci

Class: Genetic information processing. Proteins placed by automatic annotation (unreviewed entries).

Member: ribonucleoside-diphosphate reductase (EC 1.17.4.1). Genes: F7D09_1754 (A0A6I1GJF9), F7D09_1756 (A0A6I1GNV8)
  a 2'-deoxyribonucleoside 5'-diphosphate + [thioredoxin]-disulfide + H2O = a ribonucleoside 5'-diphosphate + [thioredoxin]-dithiol [RHEA:23252]
